Riboflavin biosynthesis in Alkalihalobacillus alcalophilus ATCC 27647 = CGMCC 1.3604

Class: Cofactor biosynthesis. Proteins placed by automatic annotation (unreviewed entries).

Sub-pathway: 2-hydroxy-3-oxobutyl phosphate from D-ribulose 5-phosphate
Step 1 of 1: 3,4-dihydroxy-2-butanone-4-phosphate synthase (EC 4.1.99.12); GTP cyclohydrolase II (EC 3.5.4.25). Genes: ribBA (BALCAV_0203545, A0A094WLD6)
  D-ribulose 5-phosphate = (2S)-2-hydroxy-3-oxobutyl phosphate + formate + H(+) [RHEA:18457]
  GTP + 4 H2O = 2,5-diamino-6-hydroxy-4-(5-phosphoribosylamino)-pyrimidine + formate + 2 phosphate + 3 H(+) [RHEA:23704]

Sub-pathway: 5-amino-6-(D-ribitylamino)uracil from GTP
Step 2 of 4: diaminohydroxyphosphoribosylaminopyrimidine deaminase (EC 3.5.4.26); 5-amino-6-(5-phosphoribosylamino)uracil reductase (EC 1.1.1.193). Genes: BALCAV_0203555 (A0A094WP08)
  2,5-diamino-6-hydroxy-4-(5-phosphoribosylamino)-pyrimidine + H2O + H(+) = 5-amino-6-(5-phospho-D-ribosylamino)uracil + NH4(+) [RHEA:21868]
  5-amino-6-(5-phospho-D-ribitylamino)uracil + NADP(+) = 5-amino-6-(5-phospho-D-ribosylamino)uracil + NADPH + H(+) [RHEA:17845]

Sub-pathway: riboflavin from 2-hydroxy-3-oxobutyl phosphate and 5-amino-6-(D-ribitylamino)uracil
Step 1 of 2: 6,7-dimethyl-8-ribityllumazine synthase (EC 2.5.1.78). Genes: ribH (BALCAV_0203540, A0A094WR83)
  (2S)-2-hydroxy-3-oxobutyl phosphate + 5-amino-6-(D-ribitylamino)uracil = 6,7-dimethyl-8-(1-D-ribityl)lumazine + phosphate + 2 H2O + H(+) [RHEA:26152]
